Cargo recognition for clathrin-mediated endocytosis

Organism: Sus scrofa
Source: Reactome R-SSC-8856825

Inferred computationally, by protein orthology, from the curated human pathway; names of forms and residue numbers follow that pathway's proteins.

Parent pathway: Clathrin-mediated endocytosis

PMID: 23482940, 20448150, 19696796, 16870701, 12952941, 16382132, 24186068, 14985334, 20485680

Steps, following the curated links (steps without a link are placed after those that make their inputs):

Step 1. STON2 is neddylated
Inputs: NEDD8(1-81) + STON2,1
Outputs: NEDD8-STONs
Takes place in: cytosol
Where:
  STON2,1 = any of STON2, STON1
  NEDD8-STONs = any of NEDD8-STON2, NEDD8-STON1
  NEDD8-STON2: with neddylated lysine
  NEDD8-STON1: with neddylated lysine
PMID: 21102408
Leads to: step 2

Step 2. NEDD8-STON binds TOR1 hexamer and COP9 complex
Inputs: NEDD8-STONs + COP9 + TOR1 hexamer
Outputs: NEDD8-STONs:TOR1 hexamer:COP9
Takes place in: cytosol
Where:
  COP9 = complex of COPS3, Homologues of COPS6, COPS2, COPS4, COPS7B, COPS8, GPS1, COPS5
  Homologues of COPS6 = any of COPS6
  TOR1 hexamer = any of TOR1A hexamer, TOR1B hexamer
  TOR1A hexamer = complex of 6 TOR1A
  TOR1B hexamer = complex of 6 TOR1B
  NEDD8-STONs:TOR1 hexamer:COP9 = complex of NEDD8-STONs, COP9, TOR1 hexamer
PMID: 21102408
Leads to: step 3

Step 3. COP9 and TOR1 deneddylate STON2
Inputs: NEDD8-STONs:TOR1 hexamer:COP9
Outputs: NEDD8(1-81) + COP9 + STON2,1 + TOR1 hexamer
Takes place in: cytosol
Enzyme or catalyst: NEDD8-STONs:TOR1 hexamer:COP9, deNEDDylase activity (active unit: COPS4)
PMID: 21102408

Step 4. STON2 binds SYT proteins
Inputs: SYT dimers [plasma membrane] + STON2,1 [cytosol]
Outputs: STON2,1:SYT dimers [plasma membrane]
Where:
  SYT dimers = any of SYT1 dimer, SYT2 dimer, SYT9 dimer, SYT11 dimer, SYT8 dimer
  SYT1 dimer = complex of 2 SYT1
  SYT2 dimer = complex of 2 SYT2
  SYT9 dimer = complex of 2 SYT9
  SYT11 dimer = complex of 2 SYT11
  SYT8 dimer = complex of 2 SYT8
  STON2,1:SYT dimers = complex of SYT dimers, STON2,1
PMID: 18166656, 11454741, 14726597, 16459302, 19732400
Leads on, in another pathway, to: CLASP proteins and cargo are recruited to the nascent clathrin-coated pit (in Clathrin-mediated endocytosis)

Step 5. ARRB bind GPCRs
Inputs: ARRB [cytosol] + ARRB-binding GPCRs [plasma membrane]
Outputs: ARRB:ARRB-binding GPCRs [plasma membrane]
Where:
  ARRB = any of ARRB1, ARRB2
  ARRB-binding GPCRs = any of Homologues of CHRM2, WNT5A:FZD4:p-DVL2, p-AVPR2:AVP(20-28), pS-ADRB2:Catecholamine, AGTR1, TACR1
  Homologues of CHRM2 = any of CHRM2
  WNT5A:FZD4:p-DVL2 = complex of N4GlycoAsn-PalmS-WNT5A:FZD4, p-DVL2
  N4GlycoAsn-PalmS-WNT5A:FZD4 = complex of N4GlycoAsn-PalmS WNT5A(36-380), FZD4
  N4GlycoAsn-PalmS WNT5A(36-380): with N4-glycosyl-L-asparagine, O-palmitoleyl-L-serine at 244
  p-DVL2: with phosphorylated residue
  p-AVPR2:AVP(20-28) = complex of p-AVPR2, AVP(20-28)
  p-AVPR2: with phosphorylated residue
  pS-ADRB2:Catecholamine = complex of ADR, NAd, phospho-ADRB2
  ADR, NAd = any of ADR, NAd
  ADR = (R)-adrenaline(1+)
  NAd = (R)-noradrenaline(1+)
  phospho-ADRB2: with O-phospho-L-serine
  ARRB:ARRB-binding GPCRs = complex of ARRB, ARRB-binding GPCRs
PMID: 17456551, 16516836, 12958364, 19853559, 7822302, 12464600, 8837779, 16903783, 26829388, 24680432, 8553074, 24186068, 16460808
Leads to: step 6
Leads on, in another pathway, to: CLASP proteins and cargo are recruited to the nascent clathrin-coated pit (in Clathrin-mediated endocytosis)

Step 6. ARBB recruits GPCRs into clathrin-coated pits
Inputs: PI(4,5)P2:p-T156 AP-2:clathrin:FCHO1,2:ITSNs:EPS15:REPS1:SGIP1:NECAPs:AAK1 + ARRB:ARRB-binding GPCRs
Outputs: ARBBs:ARBB-binding GPCRs:clathrin-coated pit
Takes place in: plasma membrane
Inhibitors (-): UBQLN2:UIM-containing proteins [cytosol]
Where:
  PI(4,5)P2:p-T156 AP-2:clathrin:FCHO1,2:ITSNs:EPS15:REPS1:SGIP1:NECAPs:AAK1 = complex of 2 clathrin triskelion, PIP2, Ghost homologue of SGIP1, NECAPs, 3 p-T156 AP-2 Complex, EPS15, FCHO1,2 dimer, ITSNs, Ghost homologue of AAK1, REPS1
  clathrin triskelion = complex of 3 Clathrin light chains, 3 CLTC-1
  Clathrin light chains = any of CLTA, CLTB
  PIP2 = 1-phosphatidyl-1D-myo-inositol 4,5-bisphosphate(5-)
  NECAPs = any of NECAP1, NECAP2
  p-T156 AP-2 Complex = complex of AP2B1, p-T156 AP2M1, Adaptor protein complex 2 (AP-2) large adaptins, Ghost homologue of AP2S1
  p-T156 AP2M1: with O-phospho-L-threonine at 156
  Adaptor protein complex 2 (AP-2) large adaptins = any of AP2A2(1-939), AP2A1
  FCHO1,2 dimer = any of FCHO1 dimer, FCHO2 dimer
  FCHO1 dimer = complex of 2 FCHO1
  FCHO2 dimer = complex of 2 FCHO2
  ITSNs = any of ITSN1, ITSN2
  ARBBs:ARBB-binding GPCRs:clathrin-coated pit = complex of PI(4,5)P2:p-T156 AP-2:clathrin:FCHO1,2:ITSNs:EPS15:REPS1:SGIP1:NECAPs:AAK1, ARRB:ARRB-binding GPCRs
  UBQLN2:UIM-containing proteins = complex of EPS15,EPN1,EPN2, UBQLN2
  EPS15,EPN1,EPN2 = any of EPS15, EPN1, EPN2
PMID: 8837779, 9169477, 10097102, 18199683, 11588219, 16460808
Leads on, in another pathway, to: CLASP proteins and cargo are recruited to the nascent clathrin-coated pit (in Clathrin-mediated endocytosis)

Step 7. AP2 binds chlorpromazine
Inputs: AP-2 Complex + chlorpromazine
Outputs: AP2:chlorpromazine
Takes place in: cytosol
Where:
  AP-2 Complex = complex of AP2M1, AP2B1, Adaptor protein complex 2 (AP-2) large adaptins, Ghost homologue of AP2S1
  chlorpromazine = chlorpromazine [Guide to Pharmacology:83]
  AP2:chlorpromazine = complex of AP-2 Complex, chlorpromazine
PMID: 17522231, 12429842

Step 8. AP-2 directly binds some endocytic cargo
Inputs: AP-2 Complex [cytosol] + AP-2 cargo [plasma membrane]
Outputs: AP-2:cargo [plasma membrane]
Inhibitors (-): AP2:chlorpromazine [cytosol]
Where:
  AP-2 cargo = any of AP-2 YXXPhi cargo, AP-2 dileucine-containing cargo
  AP-2 YXXPhi cargo = any of KIAA0319 dimer, holoTF:TFRC dimer, IGF2R, A0A5G2QCF0, SLC18A3, M6PR, PolyUb-CFTR, IL7R
  KIAA0319 dimer = complex of 2 KIAA0319
  holoTF:TFRC dimer = complex of 2 holoTF, TFRC dimer
  holoTF = complex of 2 Fe3+, apoTF
  TFRC dimer = complex of 2 Homologues of TFRC(1-760)
  Homologues of TFRC(1-760) = any of TFRC(1-760)
  PolyUb-CFTR: with ubiquitinylated lysine
  AP-2 dileucine-containing cargo = any of CD3D, CD3G, VAMP4, CD4, SLC2A8, SCARB2
  AP-2:cargo = complex of AP-2 Complex, AP-2 cargo
PMID: 11071885, 20351096, 1317852, 2890644, 7569928, 17267500, 16516836, 19140243, 9812899, 15473838, 12086608, 17360967, 2257624, 3417785, 16723738, 16903783, 17713526, 26403691, 1535555, 18032517, 24186068, 21995445
Leads on, in another pathway, to: CLASP proteins and cargo are recruited to the nascent clathrin-coated pit (in Clathrin-mediated endocytosis)

Step 9. UBQLNs bind UIM-containing adaptor proteins
Inputs: EPS15,EPN1,EPN2 + UBQLN2,1
Outputs: UNQLNs:UIM proteins
Takes place in: cytosol
Where:
  UBQLN2,1 = any of UBQLN2, UBQLN1
  UNQLNs:UIM proteins = complex of EPS15,EPN1,EPN2, UBQLN2,1
PMID: 16159959, 11076969, 10983987, 14662753, 18199683

Step 10. LDLR is bound by DAB2 and ARH
Inputs: LDL:LDLR complex [plasma membrane] + DAB2,LDLRAP1 [cytosol]
Outputs: DAB2,LDLRAP1:LDLR:LDL [plasma membrane]
Where:
  LDL:LDLR complex = complex of LDLR, LDL
  LDL = complex of 690 PL, 1500 cholesterol ester, APOB(28-4563), 670 CHOL, 170 TAGs
  PL = phospholipid
  cholesterol ester = cholesteryl ester
  CHOL = cholesterol
  TAGs = triglyceride
  DAB2,LDLRAP1 = any of LDLRAP1, DAB2
  DAB2,LDLRAP1:LDLR:LDL = complex of LDL:LDLR complex, DAB2,LDLRAP1
PMID: 12234931, 12451172, 20231386, 11247302, 12944396, 12221107, 1968060, 15728179
Leads on, in another pathway, to: CLASP proteins and cargo are recruited to the nascent clathrin-coated pit (in Clathrin-mediated endocytosis)

Step 11. Epsin family proteins bind ubiquitinated cargo
Inputs: EPS15,EPN1,EPN2 [cytosol] + ubiquitinated cargo [plasma membrane]
Outputs: EPS15,EPN1,EPN2:ubiquitinated cargo [plasma membrane]
Where:
  ubiquitinated cargo = any of EGF-like ligands:Ub-p-6Y-EGFR:p-Y371-CBL:GRB2:REPS2, EGF-like ligands:p-6Y-EGFR:p-Y371-CBL:GRB2:CIN85:Endophilin:Epsin:EPS15L1:p-EPS15:HGS:STAM:Clathrin
  EGF-like ligands:Ub-p-6Y-EGFR:p-Y371-CBL:GRB2:REPS2 = complex of REPS2, EGF-like ligands:Ub-p-6Y-EGFR:p-Y371-CBL:GRB2
  EGF-like ligands:Ub-p-6Y-EGFR:p-Y371-CBL:GRB2 = complex of 2 ubiquitin, 2 p-Y371-CBL:GRB2, 2 EGF-like ligands, 2 p-6Y-EGFR
  ubiquitin = any of RPS27A(1-76), UBA52(1-76), UBC(1-76)
  p-Y371-CBL:GRB2 = complex of GRB2-1, p-Y371-CBL
  p-Y371-CBL: with O4'-phospho-L-tyrosine at 371
  EGF-like ligands = any of EGF(971-1023), TGFA(40-89), AREG(101-187), BTC(32-111), EREG(63-108), HBEGF(63-148)
  p-6Y-EGFR: with O4'-phospho-L-tyrosine at 1016, O4'-phospho-L-tyrosine at 1069, O4'-phospho-L-tyrosine at 1092, O4'-phospho-L-tyrosine at 1110, O4'-phospho-L-tyrosine at 1172, O4'-phospho-L-tyrosine at 1197
  EGF-like ligands:p-6Y-EGFR:p-Y371-CBL:GRB2:CIN85:Endophilin:Epsin:EPS15L1:p-EPS15:HGS:STAM:Clathrin = complex of Clathrin:AP-2 complex, EPN1, CIN85:endophilin, 2 GRB2-1, 2 p-Y371-CBL, EPS15L1, p-Eps15:HGS:STAM, 2 EGF-like ligands, 2 p-6Y-EGFR
  Clathrin:AP-2 complex = complex of AP-2 complex, Clathrin
  AP-2 complex = complex of AP2B1, Adaptor protein complex 2 (AP-2) large adaptins, AP2M1, Ghost homologue of AP2S1
  Clathrin = complex of 3 CLTA, 3 CLTC
  CIN85:endophilin = complex of SH3KBP1 tetramer, SH3GLs
  SH3KBP1 tetramer = complex of 4 SH3KBP1
  SH3GLs = any of SH3GL2 dimer, SH3GL1 dimer, SH3GL3 dimer
  SH3GL2 dimer = complex of 2 SH3GL2
  SH3GL1 dimer = complex of 2 SH3GL1
  SH3GL3 dimer = complex of 2 SH3GL3
  p-Eps15:HGS:STAM = complex of HGS, phospho-EPS15, STAM
  phospho-EPS15: with O4'-phospho-L-tyrosine at 849
  STAM = any of STAM, STAM2
  EPS15,EPN1,EPN2:ubiquitinated cargo = complex of EPS15,EPN1,EPN2, ubiquitinated cargo
PMID: 11988742, 12717448, 22942912, 10567358, 9723620, 16903783, 24746795, 22357968, 11919637, 24384571, 19696798
Leads on, in another pathway, to: CLASP proteins and cargo are recruited to the nascent clathrin-coated pit (in Clathrin-mediated endocytosis)

Step 12. ADBRK1,2 phosphorylate AVPR2
Inputs: AVPR2:AVP(20-28) [plasma membrane] + ATP [cytosol]
Outputs: ADP [cytosol] + p-AVPR2:AVP(20-28) [plasma membrane]
Enzyme or catalyst: ADBRK1,2 [cytosol], beta-adrenergic receptor kinase activity (EC 2.7.11.15)
Where:
  AVPR2:AVP(20-28) = complex of AVPR2, AVP(20-28)
  ADBRK1,2 = any of ADRBK2 (GRK3), p-S29-ADRBK1 (GRK2)
  p-S29-ADRBK1 (GRK2): with O-phospho-L-serine at 29
PMID: 15671180

Step 13. PICALM binds R-SNAREs
Inputs: PICALMs [cytosol] + VAMP2,3,8 [plasma membrane]
Outputs: PICALM:VAMP2,3,8 [plasma membrane]
Where:
  PICALMs = any of PICALM, SNAP91
  VAMP2,3,8 = any of VAMP2, VAMP3, VAMP8
  PICALM:VAMP2,3,8 = complex of PICALMs, VAMP2,3,8
PMID: 10436022, 22118466
Leads on, in another pathway, to: CLASP proteins and cargo are recruited to the nascent clathrin-coated pit (in Clathrin-mediated endocytosis)

Genes (95): A0A5G2QCF0, ADRB2, AGTR1, AP2A1, AP2A2, AP2B1, AP2M1, APOB, AREG, ARRB1, ARRB2, AVP, AVPR2, BTC, CBL, CD3D, CD3G, CD4, CFTR, CHRM2, CLTA, CLTB, CLTC, COPS2, COPS3, COPS4, COPS5, COPS6, COPS7B, COPS8, DAB2, DVL2, EGF, EGFR, EPN1, EPN2, EPS15, EPS15L1, EREG, FCHO1, FCHO2, FZD4, GPS1, GRB2, GRK2, GRK3, HBEGF, HGS, IGF2R, IL7R, ITSN1, ITSN2, KIAA0319, LDLR, LDLRAP1, M6PR, NECAP1, NECAP2, NEDD8, PICALM, REPS1, REPS2, RPS27A, SCARB2, SH3GL1, SH3GL2, SH3GL3, SH3KBP1, SLC18A3, SLC2A8, SNAP91, STAM, STAM2, STON1, STON2, SYT1, SYT11, SYT2, SYT8, SYT9, TACR1, TF, TFRC, TGFA, TOR1A, TOR1B, UBA52, UBC, UBQLN1, UBQLN2, VAMP2, VAMP3, VAMP4, VAMP8, WNT5A